Pyridoxal 5'-phosphate salvage in Martelella radicis

Class: Cofactor metabolism. Proteins placed by automatic annotation (unreviewed entries).

Sub-pathway: pyridoxal 5'-phosphate from pyridoxine 5'-phosphate
Step 1 of 1: pyridoxal 5'-phosphate synthase (EC 1.4.3.5). Genes: pdxH (GGR30_002133, A0A7W6KJ01)
  pyridoxine 5'-phosphate + O2 = pyridoxal 5'-phosphate + H2O2 [RHEA:15149]
  pyridoxamine 5'-phosphate + O2 + H2O = pyridoxal 5'-phosphate + H2O2 + NH4(+) [RHEA:15817]
